# RNA polymerase - Drosophila arizonae
KEGG pathway daz03020
Organism: Drosophila arizonae (Eukaryotes > Animals > Insects > Diptera)
Genes are placed on KEGG's reference pathway by orthology. The organism may not use every step.
Class: Genetic Information Processing > Transcription

Genes:
- Polr2B (108621875): DNA-directed RNA polymerase II subunit RPB2 [K03010; EC 2.7.7.6]
- Polr2A (108619113): DNA-directed RNA polymerase II subunit RPB1 [K03006; EC 2.7.7.6]
- Polr2C (108609935): DNA-directed RNA polymerase II subunit RPB3 [K03011]
- Polr2J (108610800): DNA-directed RNA polymerase II subunit RPB11 isoform X1 [K03008]
- Polr2G (108609256): DNA-directed RNA polymerase II subunit RPB7 [K03015]
- Polr2I (108620897): DNA-directed RNA polymerase II subunit RPB9 [K03017]
- Polr2M (108608856): uncharacterized protein LOC108608856 [K21987]
- Polr3A (108619313): DNA-directed RNA polymerase III subunit RPC1 [K03018; EC 2.7.7.6]
- Polr1D (108611253): probable DNA-directed RNA polymerases I and III subunit RPAC2 [K03020]
- Polr1C (108610153): DNA-directed RNA polymerases I and III subunit RPAC1 [K03027]
- Polr3C (108621165): DNA-directed RNA polymerase III subunit RPC3 [K03023]
- Polr3D (108614144): DNA-directed RNA polymerase III subunit RPC4 [K03026]
- Polr3E (108613402): DNA-directed RNA polymerase III subunit RPC5 [K14721]
- Polr3F (108608698): probable DNA-directed RNA polymerase III subunit RPC6 [K03025]
- Polr3G (108613866): DNA-directed RNA polymerase III subunit RPC7 [K03024]
- Polr3H (108613636): DNA-directed RNA polymerase III subunit RPC8 [K03022]
- Polr3I (108618246): DNA-directed RNA polymerase III subunit RPC9 [K25304]
- Polr3K (108615904): DNA-directed RNA polymerase III subunit RPC10 [K03019]
- Polr1B (108610500): DNA-directed RNA polymerase I subunit RPA2 [K03002; EC 2.7.7.6]
- Polr1A (108615814): DNA-directed RNA polymerase I subunit RPA1 [K02999; EC 2.7.7.6]
- Polr1H (108621371): DNA-directed RNA polymerase I subunit RPA12 [K03000]
- Polr1F (108609600): DNA-directed RNA polymerase I subunit RPA43 [K03004]
- Polr1E (108620083): uncharacterized protein LOC108620083 [K03005]
- Polr2E (108615064): DNA-directed RNA polymerases I, II, and III subunit RPABC1 [K03013]
- Polr2H (108614015): DNA-directed RNA polymerases I, II, and III subunit RPABC3 [K03016]
- Polr2K (108615836): DNA-directed RNA polymerases I, II, and III subunit RPABC4 [K03009]
- Polr2L (108617228): DNA-directed RNA polymerases I, II, and III subunit RPABC5 [K03007]
